A KEGG organism pathway
Organism: Hydrogenimonas thermophila (Prokaryotes > Bacteria > Campylobacterota > Hydrogenimonas)
Genes are placed on KEGG's reference pathway by orthology. The organism may not use every step.

Genes
  RZR91_05115: RNA pyrophosphohydrolase [K08311; EC 3.6.1.-]
  eno (RZR91_00435): phosphopyruvate hydratase [K01689; EC 4.2.1.11]
  RZR91_03410: polyribonucleotide nucleotidyltransferase [K00962; EC 2.7.7.8]
  RZR91_00860: DEAD/DEAH box helicase [K11927; EC 5.6.2.7]
  RZR91_05050: ribonuclease R [K12573; EC 3.1.13.1]
  RZR91_03725: DEAD/DEAH box helicase [K05592; EC 5.6.2.7]
  RZR91_03120: AAA family ATPase [K03654; EC 5.6.2.4]
  recQ (RZR91_10430): DNA helicase RecQ [K03654; EC 5.6.2.4]
  rho (RZR91_01915): transcription termination factor Rho [K03628]
  rny (RZR91_06935): ribonuclease Y [K18682; EC 3.1.-.-]
  RZR91_12765: ribonuclease J [K12574; EC 3.1.-.-]
  RZR91_08775: 6-phosphofructokinase [K00850; EC 2.7.1.11]
  dnaK (RZR91_05325): molecular chaperone DnaK [K04043]
  groL (RZR91_04480): chaperonin GroEL [K04077; EC 5.6.1.7]
  ppk2 (RZR91_05850): polyphosphate kinase 2 [K22468; EC 2.7.4.34]
  ppk2 (RZR91_07585): polyphosphate kinase 2 [K22468; EC 2.7.4.34]

This pathway is RNA degradation - Hydrogenimonas thermophila.
KEGG pathway htm03018
Class: Genetic Information Processing > Folding, sorting and degradation
